A KEGG organism pathway
Organism: Anoxybacter fermentans (Prokaryotes > Bacteria > Clostridia > Anoxybacter)
The steps and any description are KEGG's general ones. This genome's genes are matched to them by orthology.
Only part of this genome's gene assignments is listed here.

## Reaction sequence 1 (genes listed for only part of it)
Step 1: Acetyl-[acyl-carrier protein] + Malonyl-[acyl-carrier protein] => Acetoacetyl-[acp]. Acetyl-[acyl-carrier protein] + Malonyl-[acyl-carrier protein] <=> Acetoacetyl-[acp] + CO2 + Acyl-carrier protein (R04355, EC 2.3.1.179). Catalysed by 3-oxoacyl-[acyl-carrier-protein] synthase II: BBF96_04690.
Step 2: Acetoacetyl-[acp] <=> (3R)-3-Hydroxybutanoyl-[acyl-carrier protein]. Reaction R04533.
Step 3: (3R)-3-Hydroxybutanoyl-[acyl-carrier protein] <=> But-2-enoyl-[acyl-carrier protein]. (3R)-3-Hydroxybutanoyl-[acyl-carrier protein] <=> But-2-enoyl-[acyl-carrier protein] + H2O (R04428, EC 4.2.1.59). Catalysed by 3-hydroxyacyl-[acyl-carrier-protein] dehydratase: BBF96_11445.
Step 4: But-2-enoyl-[acyl-carrier protein] <=> Butyryl-[acp]. Reaction R04429 or R04430.
Step 5: Butyryl-[acp] + Malonyl-[acyl-carrier protein] => 3-Oxohexanoyl-[acp]. Butyryl-[acp] + Malonyl-[acyl-carrier protein] <=> 3-Oxohexanoyl-[acp] + CO2 + Acyl-carrier protein (R04952, EC 2.3.1.179). Catalysed by 3-oxoacyl-[acyl-carrier-protein] synthase II: BBF96_04690.
Step 6: 3-Oxohexanoyl-[acp] <=> (3R)-3-Hydroxyhexanoyl-[acyl-carrier protein]. Reaction R04953.
Step 7: (3R)-3-Hydroxyhexanoyl-[acyl-carrier protein] <=> trans-Hex-2-enoyl-[acp]. (3R)-3-Hydroxyhexanoyl-[acyl-carrier protein] <=> trans-Hex-2-enoyl-[acp] + H2O (R04954, EC 4.2.1.59). Catalysed by 3-hydroxyacyl-[acyl-carrier-protein] dehydratase: BBF96_11445.
Step 8: trans-Hex-2-enoyl-[acp] <=> Hexanoyl-[acp]. Reaction R04955 or R04956.
Step 9: Hexanoyl-[acp] + Malonyl-[acyl-carrier protein] => 3-Oxooctanoyl-[acp]. Hexanoyl-[acp] + Malonyl-[acyl-carrier protein] <=> 3-Oxooctanoyl-[acp] + CO2 + Acyl-carrier protein (R04957, EC 2.3.1.179). Catalysed by 3-oxoacyl-[acyl-carrier-protein] synthase II: BBF96_04690.
Step 10: 3-Oxooctanoyl-[acp] <=> (3R)-3-Hydroxyoctanoyl-[acyl-carrier protein]. Reaction R04536.
Step 11: (3R)-3-Hydroxyoctanoyl-[acyl-carrier protein] <=> trans-Oct-2-enoyl-[acp]. (3R)-3-Hydroxyoctanoyl-[acyl-carrier protein] <=> trans-Oct-2-enoyl-[acp] + H2O (R04537, EC 4.2.1.59). Catalysed by 3-hydroxyacyl-[acyl-carrier-protein] dehydratase: BBF96_11445.
Step 12: trans-Oct-2-enoyl-[acp] <=> Octanoyl-[acp]. Reaction R04958 or R04959.
Step 13: Octanoyl-[acp] + Malonyl-[acyl-carrier protein] => 3-Oxodecanoyl-[acp]. Octanoyl-[acp] + Malonyl-[acyl-carrier protein] <=> 3-Oxodecanoyl-[acp] + CO2 + Acyl-carrier protein (R04960, EC 2.3.1.179). Catalysed by 3-oxoacyl-[acyl-carrier-protein] synthase II: BBF96_04690.
Step 14: 3-Oxodecanoyl-[acp] <=> (3R)-3-Hydroxydecanoyl-[acyl-carrier protein]. Reaction R04534.
Step 15: (3R)-3-Hydroxydecanoyl-[acyl-carrier protein] <=> trans-Dec-2-enoyl-[acp]. (3R)-3-Hydroxydecanoyl-[acyl-carrier protein] <=> trans-Dec-2-enoyl-[acp] + H2O (R04535, EC 4.2.1.59). Catalysed by 3-hydroxyacyl-[acyl-carrier-protein] dehydratase: BBF96_11445.
Step 16: trans-Dec-2-enoyl-[acp] <=> Decanoyl-[acp]. Reaction R04961 or R04962.
Step 17: Decanoyl-[acp] + Malonyl-[acyl-carrier protein] => 3-Oxododecanoyl-[acp]. Decanoyl-[acp] + Malonyl-[acyl-carrier protein] <=> 3-Oxododecanoyl-[acp] + CO2 + Acyl-carrier protein (R04963, EC 2.3.1.179). Catalysed by 3-oxoacyl-[acyl-carrier-protein] synthase II: BBF96_04690.
Step 18: 3-Oxododecanoyl-[acp] <=> (3R)-3-Hydroxydodecanoyl-[acyl-carrier protein]. Reaction R04964.
Step 19: (3R)-3-Hydroxydodecanoyl-[acyl-carrier protein] <=> trans-Dodec-2-enoyl-[acp]. (3R)-3-Hydroxydodecanoyl-[acyl-carrier protein] <=> trans-Dodec-2-enoyl-[acp] + H2O (R04965, EC 4.2.1.59). Catalysed by 3-hydroxyacyl-[acyl-carrier-protein] dehydratase: BBF96_11445.
Step 20: trans-Dodec-2-enoyl-[acp] <=> Dodecanoyl-[acyl-carrier protein]. Reaction R04724 or R04725.
Step 21: Dodecanoyl-[acyl-carrier protein] + Malonyl-[acyl-carrier protein] => 3-Oxotetradecanoyl-[acp]. Dodecanoyl-[acyl-carrier protein] + Malonyl-[acyl-carrier protein] <=> 3-Oxotetradecanoyl-[acp] + CO2 + Acyl-carrier protein (R04726, EC 2.3.1.179). Catalysed by 3-oxoacyl-[acyl-carrier-protein] synthase II: BBF96_04690.
Step 22: 3-Oxotetradecanoyl-[acp] <=> (3R)-3-Hydroxytetradecanoyl-[acyl-carrier protein]. Reaction R04566.
Step 23: (3R)-3-Hydroxytetradecanoyl-[acyl-carrier protein] <=> trans-Tetradec-2-enoyl-[acp]. (3R)-3-Hydroxytetradecanoyl-[acyl-carrier protein] <=> trans-Tetradec-2-enoyl-[acp] + H2O (R04568, EC 4.2.1.59). Catalysed by 3-hydroxyacyl-[acyl-carrier-protein] dehydratase: BBF96_11445.
Step 24: trans-Tetradec-2-enoyl-[acp] <=> Tetradecanoyl-[acp]. Reaction R04966 or R04967.
Step 25: Tetradecanoyl-[acp] + Malonyl-[acyl-carrier protein] => 3-Oxohexadecanoyl-[acp]. Tetradecanoyl-[acp] + Malonyl-[acyl-carrier protein] <=> 3-Oxohexadecanoyl-[acp] + CO2 + Acyl-carrier protein (R04968, EC 2.3.1.179). Catalysed by 3-oxoacyl-[acyl-carrier-protein] synthase II: BBF96_04690.
Step 26: 3-Oxohexadecanoyl-[acp] <=> (3R)-3-Hydroxypalmitoyl-[acyl-carrier protein]. Reaction R04543.
Step 27: (3R)-3-Hydroxypalmitoyl-[acyl-carrier protein] <=> trans-Hexadec-2-enoyl-[acp]. (3R)-3-Hydroxypalmitoyl-[acyl-carrier protein] <=> trans-Hexadec-2-enoyl-[acp] + H2O (R04544, EC 4.2.1.59). Catalysed by 3-hydroxyacyl-[acyl-carrier-protein] dehydratase: BBF96_11445.
Step 28: trans-Hexadec-2-enoyl-[acp] <=> Hexadecanoyl-[acp]. Reaction R04969 or R04970.

## Further reactions
* Acetyl-CoA + Malonyl-[acyl-carrier protein] => Acetoacetyl-[acp]. Acetyl-CoA + Malonyl-[acyl-carrier protein] <=> Acetoacetyl-[acp] + CoA + CO2 (R10707, EC 2.3.1.180). Catalysed by 3-oxoacyl-[acyl-carrier-protein] synthase III: BBF96_04665.
* Hexadecanoic acid => Palmitoyl-CoA. ATP + Hexadecanoic acid + CoA <=> AMP + Palmitoyl-CoA + Diphosphate (R01280, EC 6.2.1.3). Catalysed by long-chain-fatty-acid---CoA ligase: BBF96_00915.
* Acyl-[acyl-carrier protein] + Malonyl-[acyl-carrier protein] => 3-Oxoacyl-[acyl-carrier protein]. Acyl-[acyl-carrier protein] + Malonyl-[acyl-carrier protein] <=> 3-Oxoacyl-[acyl-carrier protein] + CO2 + Acyl-carrier protein (R02768, EC 2.3.1.179). Catalysed by 3-oxoacyl-[acyl-carrier-protein] synthase II: BBF96_04690.
* (3R)-3-Hydroxyacyl-[acyl-carrier protein] <=> trans-2,3-Dehydroacyl-[acyl-carrier protein]. (3R)-3-Hydroxyacyl-[acyl-carrier protein] <=> trans-2,3-Dehydroacyl-[acyl-carrier protein] + H2O (R10208, EC 4.2.1.59). Catalysed by 3-hydroxyacyl-[acyl-carrier-protein] dehydratase: BBF96_11445.
* Hexadecanoyl-[acp] + Malonyl-[acyl-carrier protein] => 3-Oxostearoyl-[acp]. Hexadecanoyl-[acp] + Malonyl-[acyl-carrier protein] <=> 3-Oxostearoyl-[acp] + Acyl-carrier protein + CO2 (R07762, EC 2.3.1.179). Catalysed by 3-oxoacyl-[acyl-carrier-protein] synthase II: BBF96_04690.
* (3R)-3-Hydroxyoctadecanoyl-[acyl-carrier protein] <=> (2E)-Octadecenoyl-[acp]. (3R)-3-Hydroxyoctadecanoyl-[acyl-carrier protein] <=> (2E)-Octadecenoyl-[acp] + H2O (R07764, EC 2.3.1.-, 4.2.1.-). Catalysed by 3-hydroxyacyl-[acyl-carrier-protein] dehydratase: BBF96_11445.
* Long-chain fatty acid => Long-chain acyl-CoA. ATP + Long-chain fatty acid + CoA <=> AMP + Diphosphate + Long-chain acyl-CoA (R00390, EC 6.2.1.3). Catalysed by long-chain-fatty-acid---CoA ligase: BBF96_00915.

Name of this pathway: Fatty acid biosynthesis - Anoxybacter fermentans
KEGG pathway aft00061
Class: Metabolism > Lipid metabolism

## Modules complete in this genome
* beta-Oxidation, acyl-CoA synthesis (M00086)
* Fatty acid biosynthesis, elongation (M00083)
